Glycolysis in Streptococcus oralis

Class: Carbohydrate degradation. Proteins placed by automatic annotation (unreviewed entries).

Sub-pathway: pyruvate from D-glyceraldehyde 3-phosphate
Step 4 of 5: phosphopyruvate hydratase (EC 4.2.1.11). Genes: eno (E5G5C3)
  (2R)-2-phosphoglycerate = phosphoenolpyruvate + H2O [RHEA:10164]

Not placed at a step:
Other members. Genes: eno (E5LAK1), pyk (G3JZV8)
